Glycine cleavage in Halalkaliarchaeum desulfuricum AArc-Sl

Genome GCF_002952775.1 (Euryarchaeota); 5 of 5 orthologous groups present.

- GcvP1, Glycine cleavage system protein P (pyridoxal-binding), N-terminal domain (COG0403; EC 1.4.4.2): AArcSl_RS12120 (WP_119819577.1, 442 aa)
  N(6)-[(R)-lipoyl]-L-lysyl-[glycine-cleavage complex H protein] + glycine + H(+) = N(6)-[(R)-S(8)-aminomethyldihydrolipoyl]-L-lysyl-[glycine-cleavage complex H protein] + CO2
- GcvP2, Glycine cleavage system protein P (pyridoxal-binding), C-terminal domain (COG1003; EC 1.4.4.2): AArcSl_RS12125 (WP_119819579.1, 473 aa)
  N(6)-[(R)-lipoyl]-L-lysyl-[glycine-cleavage complex H protein] + glycine + H(+) = N(6)-[(R)-S(8)-aminomethyldihydrolipoyl]-L-lysyl-[glycine-cleavage complex H protein] + CO2
- GcvT, Glycine cleavage system protein T (aminomethyltransferase) (COG0404; EC 2.1.2.10): AArcSl_RS02300 (WP_119814441.1, 839 aa), AArcSl_RS03055 (WP_119814862.1, 449 aa), AArcSl_RS09015 (WP_193588455.1, 454 aa), AArcSl_RS11915 (WP_119819460.1, 373 aa), AArcSl_RS12110 (WP_119819573.1, 374 aa), AArcSl_RS13990 (WP_119822012.1, 446 aa)
  N(6)-[(R)-S(8)-aminomethyldihydrolipoyl]-L-lysyl-[protein] + (6S)-5,6,7,8-tetrahydrofolate = N(6)-[(R)-dihydrolipoyl]-L-lysyl-[protein] + (6R)-5,10-methylene-5,6,7,8-tetrahydrofolate + NH4(+)
- GcvH, Glycine cleavage system protein H (lipoate-binding) (COG0509): AArcSl_RS12115 (WP_119819575.1, 126 aa)
- Lpd, Dihydrolipoyl dehydrogenase (COG1249; EC 1.8.1.4): AArcSl_RS02035 (WP_119814282.1, 475 aa), AArcSl_RS05355 (WP_119816068.1, 482 aa), AArcSl_RS09035 (WP_119817966.1, 502 aa)
  N(6)-[(R)-dihydrolipoyl]-L-lysyl-[protein] + NAD(+) = N(6)-[(R)-lipoyl]-L-lysyl-[protein] + NADH + H(+)
